AGORA2 Exiguobacterium aurantiacum DSM 6208: ROS detoxification
Organism: Exiguobacterium aurantiacum DSM 6208
3 reactions and 9 genes.

reaction | equation | compartment | EC | gene rule | PMID
SPODM: Superoxide Dismutase | 2 proton + 2 superoxide => Hydrogen peroxide + O2 | cytosol | 1.15.1.1 | g.241173.CDS.1374 | -
THIORDXi: hydrogen peroxide reductase (thioredoxin) | Hydrogen peroxide + Reduced thioredoxin => 2 Water + Oxidized thioredoxin | cytosol | 1.11.1.7 | g.241173.CDS.2291 or g.241173.CDS.1555 or g.241173.CDS.1570 or g.241173.CDS.955 or g.241173.CDS.2361 | -
r0010: Hydrogen-Peroxide:Hydrogen-Peroxide Oxidoreductase Ec:1.11.1.6 | 2 Hydrogen peroxide => 2 Water + O2 | cytosol | 1.11.1.6 | (g.241173.CDS.1969 or g.241173.CDS.231 or g.241173.CDS.1009) or (g.241173.CDS.231 or g.241173.CDS.1009 or g.241173.CDS.1969) | -

Genes: g.241173.CDS.1374, g.241173.CDS.2291, g.241173.CDS.1555, g.241173.CDS.1570, g.241173.CDS.955, g.241173.CDS.2361, g.241173.CDS.1969, g.241173.CDS.231, g.241173.CDS.1009